Organism: Rattus norvegicus (translated from human by orthology)
Evidence: text mining, prediction, high-throughput screens or automatic expansion of pathway diagrams; not curated as such by hand

Text-mined or predicted regulation:
- Atf4 (Cyclic AMP-dependent transcription factor ATF-4) induces transcription of [this gene product] [GEREDB; PMID 18078289]
- D3ZGG0 induces transcription of [this gene product] [ExTRI, GEREDB; PMID 8761481]
- Sp1 (Transcription factor Sp1) induces transcription of [this gene product] [ExTRI; PMID 3476935]
- Transcription factors without a cited paper, each regulates transcription of [this gene product]: A0A8I5ZMQ8 [PAZAR, DoRothEA confidence D]; Ep300, Jund, Max, Tal1 [ENCODE-distal]

Target: Serpinc1
Identifier: Q5M7T5